Cell cycle organisation > DNA replication > preinitiation > origin recognition complex
Durio zibethinus, MapMan bin assignment (PLAZA 5.0)

Identifier: 13.2.1.1
Parent bin: Cell cycle organisation > DNA replication > preinitiation
Child terms with annotated genes: Cell cycle organisation > DNA replication > preinitiation > origin recognition complex > component ORC1 (1); Cell cycle organisation > DNA replication > preinitiation > origin recognition complex > component ORC2 (1); Cell cycle organisation > DNA replication > preinitiation > origin recognition complex > component ORC3 (1); Cell cycle organisation > DNA replication > preinitiation > origin recognition complex > component ORC4 (1); Cell cycle organisation > DNA replication > preinitiation > origin recognition complex > component ORC5 (1); Cell cycle organisation > DNA replication > preinitiation > origin recognition complex > component ORC6 (1)

Cell cycle organisation > DNA replication > preinitiation > origin recognition complex > component ORC1 (1):
- Duzib170G0888

Cell cycle organisation > DNA replication > preinitiation > origin recognition complex > component ORC2 (1):
Duzib128G0657

Cell cycle organisation > DNA replication > preinitiation > origin recognition complex > component ORC3 (1):
- Duzib106G1003

Cell cycle organisation > DNA replication > preinitiation > origin recognition complex > component ORC4 (1):
Duzib106G1906

Cell cycle organisation > DNA replication > preinitiation > origin recognition complex > component ORC5 (1):
Duzib138G1334

Cell cycle organisation > DNA replication > preinitiation > origin recognition complex > component ORC6 (1):
Duzib268G0036
